One subsystem of EMBL GEMs Methylophilus rhizosphaerae CBMB127, a genome-scale metabolic model of Methylophilus rhizosphaerae CBMB127: 4 reactions and 3 genes.
The model file names no subsystems; reactions are grouped by the subsystem or pathway that their identifiers have in BiGG, VMH, KEGG or MetaCyc, so a group may be only a fragment of its pathway.

reaction | equation | compartment | EC | gene rule | PMID
Methylglyoxal synthase | Dihydroxyacetone phosphate → Methylglyoxal + Phosphate | cytosol | 4.2.3.3 | none (spontaneous) | -
L-Lactaldehyde:NADP+ 1-oxidoreductase | H+ + Methylglyoxal + NADPH → L-Lactaldehyde + NADP+ | cytosol | 1.2.1.49 | - | -
Lactoylglutathione lyase | Reduced glutathione + Methylglyoxal → (R)-S-Lactoylglutathione | cytosol | 4.4.1.5 | WP_091469702.1 | -
Hydroxyacylglutathione hydrolase | H2O + (R)-S-Lactoylglutathione → Reduced glutathione + H+ + D-Lactate | cytosol | 3.1.2.6 | WP_091470531.1 or WP_091472047.1 | -

Subsystem: Methylglyoxal Metabolism